Type IVB secretion/DNA transfer system in Intrasporangium calvum DSM 43043

Genome GCF_000184685.1 (Actinomycetota); 1 of 7 orthologous groups present.

- DotG, Type IVB secretion/DNA transfer system protein DotG/IcmE, contains pentapeptide repeats (COG1357): INTCA_RS00910 (WP_013491062.1, 271 aa), INTCA_RS03775 (WP_013491613.1, 218 aa)
Not found in this genome: DotC (COG6034), DotD (COG6035), DotE (COG6036), DotF (COG6037), DotH (COG6038), DotN (COG6039)
